Organism: Streptomyces rubrolavendulae. Proteins placed by automatic annotation (unreviewed entries).

Sub-pathway: GDP-L-fucose from GDP-alpha-D-mannose
Step 2 of 2: GDP-L-fucose synthase (EC 1.1.1.271). Genes: fcl (A4G23_02079, A0A1D8G1D5)
  GDP-beta-L-fucose + NADP(+) = GDP-4-dehydro-alpha-D-rhamnose + NADPH + H(+) [RHEA:18885]

Pathway: GDP-L-fucose biosynthesis via de novo pathway (nucleotide-sugar biosynthesis) in Streptomyces rubrolavendulae.
